Lipoprotein biosynthesis (N-acyl transfer) in Nonomuraea fuscirosea

Class: Protein modification. Proteins placed by automatic annotation (unreviewed entries).

Member: apolipoprotein N-acyltransferase (EC 2.3.1.269). Genes: lnt (B0I32_104287, A0A2T0N5A3)
  N-terminal S-1,2-diacyl-sn-glyceryl-L-cysteinyl-[lipoprotein] + a glycerophospholipid = N-acyl-S-1,2-diacyl-sn-glyceryl-L-cysteinyl-[lipoprotein] + a 2-acyl-sn-glycero-3-phospholipid + H(+) [RHEA:48228]
